Organism: Marinithermus hydrothermalis DSM 14884. Proteins placed by automatic annotation (unreviewed entries).

Sub-pathway: L-methionine from S-methyl-5-thio-alpha-D-ribose 1-phosphate
Step 1 of 6: S-methyl-5-thioribose-1-phosphate isomerase (EC 5.3.1.23). Genes: mtnA (Marky_1095, F2NME9)
  5-(methylsulfanyl)-alpha-D-ribose 1-phosphate = 5-(methylsulfanyl)-D-ribulose 1-phosphate [RHEA:19989]

Not placed at a step:
Other members. Genes: Marky_0394 (F2NKV8)

Pathway: L-methionine biosynthesis via salvage pathway (amino-acid biosynthesis) in Marinithermus hydrothermalis DSM 14884.
